Organism: Methanofollis tationis. Proteins placed by automatic annotation (unreviewed entries).

Sub-pathway: L-proline from L-glutamate 5-semialdehyde
Step 1 of 1: pyrroline-5-carboxylate reductase (EC 1.5.1.2). Genes: proC (HWN36_02240, A0A7K4HLL7)
  L-proline + NAD(+) = (S)-1-pyrroline-5-carboxylate + NADH + 2 H(+) [RHEA:14105]
  L-proline + NADP(+) = (S)-1-pyrroline-5-carboxylate + NADPH + 2 H(+) [RHEA:14109]

Pathway: L-proline biosynthesis (amino-acid biosynthesis) in Methanofollis tationis.
